Pathway: Tryptophan metabolism - Marivirga arenosa
KEGG pathway marp00380
Organism: Marivirga arenosa (Prokaryotes > Bacteria > Bacteroidota > Marivirga)
Derived from the reference map by orthology, which does not show that the pathway is active here.
Only part of this genome's gene assignments is listed here.
Class: Metabolism > Amino acid metabolism

## Reactions
  3-Hydroxy-L-kynurenine => 3-Hydroxyanthranilate. 3-Hydroxy-L-kynurenine + H2O <=> 3-Hydroxyanthranilate + L-Alanine (R02668, EC 3.7.1.3). Catalysed by kynureninase: kynU (QYS47_16020).
  5-Hydroxy-L-tryptophan => Serotonin. 5-Hydroxy-L-tryptophan <=> Serotonin + CO2 (R02701, EC 4.1.1.28). Catalysed by aromatic-L-amino-acid/L-tryptophan decarboxylase: QYS47_14395.
  L-Tryptophan => Tryptamine. L-Tryptophan <=> Tryptamine + CO2 (R00685, EC 4.1.1.105, 4.1.1.28). Catalysed by aromatic-L-amino-acid/L-tryptophan decarboxylase: QYS47_14395.
  3-Hydroxyanthranilate => Cinnavalininate. 2 3-Hydroxyanthranilate + 4 Oxygen <=> Cinnavalininate + 2 Superoxide + 2 Hydrogen peroxide + 2 H+ (R02670, EC 1.11.1.21). Catalysed by catalase-peroxidase: katG (QYS47_03845), katG (QYS47_23755).
  3-Indoleacetonitrile => Indole-3-acetate. 3-Indoleacetonitrile + 2 H2O <=> Indole-3-acetate + Ammonia (R03093, EC 3.5.5.1). Catalysed by nitrilase: QYS47_04215.
  L-Formylkynurenine => Formylanthranilate. L-Formylkynurenine + H2O <=> Formylanthranilate + L-Alanine (R03936, EC 3.7.1.3). Catalysed by kynureninase: kynU.
  L-Kynurenine => Anthranilate. L-Kynurenine + H2O <=> Anthranilate + L-Alanine (R00987, EC 3.7.1.3). Catalysed by kynureninase: kynU.
  2-Oxoadipate => Glutaryl-CoA. 2-Oxoadipate + CoA + NAD+ <=> Glutaryl-CoA + CO2 + NADH + H+ (R01933, EC 1.2.1.-). Catalysed by dihydrolipoyl dehydrogenase: lpdA (QYS47_19995).
  5-Hydroxykynurenine => 5-Hydroxykynurenamine. 5-Hydroxykynurenamine + CO2 <=> 5-Hydroxykynurenine (R04909, EC 4.1.1.28). Catalysed by aromatic-L-amino-acid/L-tryptophan decarboxylase: QYS47_14395.
